One subsystem of AGORA2 Escherichia coli IMT2125, a genome-scale metabolic model of Escherichia coli IMT2125, version 2.01: 8 reactions and 13 genes.

reaction | equation | compartment | EC | gene rule | PMID
(5-Glutamyl)-peptide:amino-acid 5-glutamyltransferase | L-3-Cyanoalanine + L-glutamate + proton ⇌ gamma-Glutamyl-beta-cyanoalanine + Water | cytosol | 2.3.2.2 | BN17_RS04725 | -
(5-Glutamyl)-peptide:amino-acid 5-glutamyltransferase | L-3-Cyanoalanine + L-glutamate + 2 proton → gamma-Glutamyl-3-aminopropiononitrile + Carbon dioxide + Water | cytosol | 2.3.2.2 | BN17_RS04725 | -
Alanyl Aminopeptidase (Cys-Gly) | L-cysteinylglycine + Water → L-cysteine + Glycine | cytosol | 3.4.11.1, 3.4.11.2, 3.4.11.23, 3.4.13.-, 3.4.13.18 | BN17_RS20485 or BN17_RS00795 or (BN17_RS22655 or BN17_RS22660) or BN17_RS20185 or BN17_RS17470 or BN17_RS09540 or (BN17_RS00380 or BN17_RS17470) | -
Gamma-Glutamylcysteine Synthetase | ATP + L-cysteine + L-glutamate → ADP + gamma-L-Glutamyl-L-cysteine + proton + hydrogenphosphate | cytosol | 6.3.2.2 | BN17_RS08465 | -
Glutathione Synthetase | ATP + gamma-L-Glutamyl-L-cysteine + Glycine → ADP + Reduced glutathione + proton + hydrogenphosphate | cytosol | 6.3.2.3 | BN17_RS07140 | -
Glutathione Peroxidase | 2 Reduced glutathione + Hydrogen peroxide → Oxidized glutathione + 2 Water | cytosol | 1.11.1.9 | BN17_RS13280 | -
glutathione disulfide reductase | 2 Reduced glutathione + Nicotinamide adenine dinucleotide phosphate ⇌ Oxidized glutathione + proton + Nicotinamide adenine dinucleotide phosphate - reduced | cytosol | 1.8.1.7 | BN17_RS04465 | -
Gamma-glutamyltransferase | L-cysteinylglycine + L-glutamate → Reduced glutathione + Water | cytosol | 2.3.2.2 | BN17_RS04725 | -

Subsystem: Glutathione metabolism